Nsmce2
Organism: Mus musculus (translated from human by orthology)
Evidence: text mining, prediction, high-throughput screens or automatic expansion of pathway diagrams; not curated as such by hand
Identifier: Q91VT1
Protein name: E3 SUMO-protein ligase NSE2

Text-mined or predicted regulation:
- Stat1 regulates transcription of Nsmce2 [PAZAR, DoRothEA confidence D; PMID 17558387]
- Transcription factors without a cited paper, each regulates transcription of Nsmce2: Atf1, Batf, Cebpb, Epas1, Fosl1, Fosl2, Foxk2, Foxm1, Gata1, Hmbox1, Ikzf1, Irf4, Jun, Junb, Jund, Mafb, Mef2a, Meis1, Meis2, Myod1, Ncoa2, Ncoa3, Nfe2, Nr1h2, Nr3c1, Nr4a1, Otx2, Pdx1, Smad3, Sp1, Srf, Stat5a, Stat5b, Tal1, Tcf4, Tcf7l2, Terf2, Tfap4, Tp73, Zc3h8 [ReMap, DoRothEA confidence D]; Atf3, Usf2 [ENCODE-proximal, ReMap, DoRothEA confidence D]; Cdx2 [HOCOMOCO, JASPAR, ReMap, DoRothEA confidence C]; Cebpa, Fos, Mitf, Spi1 [PAZAR, ReMap, DoRothEA confidence B]; Ctcf, E2f1, Esr1, Ets1, Foxa1, Foxp1, Gata2, Gata3, Hnf4a, Sox2, Tfap2c, Tp53 [PAZAR, DoRothEA confidence D]; Rbpj [JASPAR, ReMap, DoRothEA confidence C]; Usf1 [ENCODE-proximal]